Isopentenyl diphosphate biosynthesis via DXP pathway in Rhizobium freirei PRF 81

Class: Isoprenoid biosynthesis. Proteins placed by automatic annotation (unreviewed entries).

Sub-pathway: isopentenyl diphosphate from 1-deoxy-D-xylulose 5-phosphate
Step 1 of 6: 1-deoxy-D-xylulose-5-phosphate reductoisomerase (EC 1.1.1.267). Genes: dxr (RHSP_60372, N6V8Q2)
  2-C-methyl-D-erythritol 4-phosphate + NADP(+) = 1-deoxy-D-xylulose 5-phosphate + NADPH + H(+) [RHEA:13717]
Step 3 of 6: 4-(cytidine 5'-diphospho)-2-C-methyl-D-erythritol kinase (EC 2.7.1.148). Genes: ispE (RHSP_02963, N6V582)
  4-CDP-2-C-methyl-D-erythritol + ATP = 4-CDP-2-C-methyl-D-erythritol 2-phosphate + ADP + H(+) [RHEA:18437]
Step 4 of 6: 2-C-methyl-D-erythritol 2,4-cyclodiphosphate synthase (EC 4.6.1.12); 2-C-methyl-D-erythritol 4-phosphate cytidylyltransferase (EC 2.7.7.60). Genes: ispD (RHSP_12655, N6V7S2)
  4-CDP-2-C-methyl-D-erythritol 2-phosphate = 2-C-methyl-D-erythritol 2,4-cyclic diphosphate + CMP [RHEA:23864]
  2-C-methyl-D-erythritol 4-phosphate + CTP + H(+) = 4-CDP-2-C-methyl-D-erythritol + diphosphate [RHEA:13429]
